# Redox homeostasis > thiol-based redox regulation > peroxiredoxin activities > type-2 peroxiredoxin (PrxII)

Organism: Tarenaya hassleriana
Source: MapMan bin assignment (PLAZA 5.0)

Genes assigned to this bin (4):
THA.LOC104799074, THA.LOC104802755, THA.LOC104818807, THA.LOC104823470

Identifier: 10.4.2.4
Parent bin: Redox homeostasis > thiol-based redox regulation > peroxiredoxin activities
